L-proline biosynthesis in Parasphingopyxis lamellibrachiae

Class: Amino-acid biosynthesis. Proteins placed by automatic annotation (unreviewed entries).

Sub-pathway: L-glutamate 5-semialdehyde from L-glutamate
Step 1 of 2: glutamate 5-kinase (EC 2.7.2.11). Genes: proB (DFR46_1393, A0A3D9FEX5)
  L-glutamate + ATP = L-glutamyl 5-phosphate + ADP [RHEA:14877]
Step 2 of 2: glutamate-5-semialdehyde dehydrogenase (EC 1.2.1.41). Genes: proA (DFR46_2742, A0A3D9FIT7)
  L-glutamate 5-semialdehyde + phosphate + NADP(+) = L-glutamyl 5-phosphate + NADPH + H(+) [RHEA:19541]

Sub-pathway: L-proline from L-glutamate 5-semialdehyde
Step 1 of 1: pyrroline-5-carboxylate reductase (EC 1.5.1.2). Genes: proC (DFR46_1106, A0A3D9FEB4)
  L-proline + NAD(+) = (S)-1-pyrroline-5-carboxylate + NADH + 2 H(+) [RHEA:14105]
  L-proline + NADP(+) = (S)-1-pyrroline-5-carboxylate + NADPH + 2 H(+) [RHEA:14109]
